Citric acid cycle in Stobaculum longum ACC2
Subsystem of AGORA2 Stobaculum longum ACC2, a genome-scale metabolic model of Stobaculum longum ACC2, version 2.01. It holds 9 reactions and 8 genes.
Reactions are grouped by the subsystem they have in other AGORA2 strains.

reaction | equation | compartment | EC | gene rule | PMID
CITL: Citrate Lyase | Citrate -> Acetate + Oxaloacetate | cytoplasm | 4.1.3.6 | HMPREF9623_RS04550 or HMPREF9623_RS04555 or HMPREF9623_RS04545 | -
PPCKr: phosphoenolpyruvate carboxykinase | ATP + Oxaloacetate <-> ADP + CO2 + Phosphoenolpyruvate | cytoplasm | 4.1.1.49 | HMPREF9623_RS01115 | -
SUCD4: succinate dehyrdogenase | FADH2 + Ubiquinone-8 <-> FAD + Ubiquinol-8 | cytoplasm | 1.3.99.1 | HMPREF9623_RS02185 and HMPREF9623_RS11100 | -
FRD2: fumarate reductase | Fumarate + Menaquinol 8 -> Menaquinone 8 + Succinate | cytoplasm | 1.3.99.1 | HMPREF9623_RS02185 or unknown genes and HMPREF9623_RS09340 and unknown genes or (HMPREF9623_RS11100 and HMPREF9623_RS02185) | -
SUCD1: succinate dehydrogenase | FAD + Succinate <-> FADH2 + Fumarate | cytoplasm | 1.3.5.2 | (HMPREF9623_RS11100 and unknown gene and HMPREF9623_RS02185) or HMPREF9623_RS09340 | -
FRD3: fumarate reductase | 2-Demethylmenaquinol 8 + Fumarate -> 2-Demethylmenaquinone 8 + Succinate | cytoplasm | 1.3.99.1 | HMPREF9623_RS02185 or unknown genes and HMPREF9623_RS09340 and unknown gene) or (HMPREF9623_RS02185 and HMPREF9623_RS11100) | -
SUCDi: succinate dehydrogenase (irreversible) | Ubiquinone-8 + Succinate -> Fumarate + Ubiquinol-8 | cytoplasm | 1.3.5.2 | HMPREF9623_RS02185 or unknown genes and HMPREF9623_RS09340) or (HMPREF9623_RS02185 and HMPREF9623_RS11100) | -
FRD7: fumarate reductase | Fumarate + Ubiquinol-8 -> Ubiquinone-8 + Succinate | cytoplasm | 1.3.99.1 | - | -
FUM: Fumarase | Fumarate + H2O <-> L-malate | cytoplasm | 4.2.1.2 | HMPREF9623_RS00915 | -

Genes: HMPREF9623_RS04550, HMPREF9623_RS04555, HMPREF9623_RS04545, HMPREF9623_RS02185, HMPREF9623_RS09340, HMPREF9623_RS11100, HMPREF9623_RS00915, HMPREF9623_RS01115